Bacillus subtilis RI4914
========================

Carbohydrate-active enzymes of this genome, by CAZy family (locus or protein name [GenBank protein]).
Taxonomy ID: 1423
Lineage: cellular organisms; Bacteria; Bacillati; Bacillota; Bacilli; Caryophanales; Bacillaceae; Bacillus; group; Bacillus subtilis
Glycoside Hydrolases (GH) in 36 proteins; GlycosylTransferases (GT) in 40 proteins; Polysaccharide Lyases (PL) in 7 proteins; Carbohydrate Esterases (CE) in 9 proteins; Carbohydrate-Binding Modules (CBM) in 20 proteins

GH1
  HGH94_03215 (GmuD) [QJC15096.1]
  HGH94_21270 [QJC18012.1]
GH3
  HGH94_01060 (NagZ) [QJC14750.1]
GH4
  HGH94_20365 [QJC17865.1]
  HGH94_03920 [QJC15205.1]
  HGH94_15810 [QJC17128.1]
GH5+CBM3
  HGH94_09790 (EglS) [QJC16169.1]
GH13
  HGH94_18200 (MalL) [QJC17511.1]
  HGH94_16465 [QJC17216.1]
GH16
  HGH94_20705 (BglS) [QJC17917.1]
GH18
  HGH94_17935 [QJC17469.1]
GH23
  HGH94_06320 (CwlQ) [QJC18144.1]
  HGH94_11430 [QJC16421.1]
  HGH94_10250 [QJC16230.1]
GH26
  HGH94_13775 [QJC16805.1]
GH32
  HGH94_18155 (LevB) [QJC17504.1]
  HGH94_20070 [QJC17821.1]
GH42
  HGH94_18000 (GanA) [QJC17478.1]
GH43
  HGH94_15050 (AbnA) [QJC18259.1]
  HGH94_20895 (AbnB) [QJC17946.1]
GH43+CBM6
  HGH94_09805 (XynD) [QJC16171.1]
GH43+CBM91
  HGH94_09465 [QJC16115.1]
GH51
  HGH94_15005 [QJC17004.1]
  HGH94_14895 [QJC16984.1]
GH73
  HGH94_16360 (LytG) [QJC17200.1]
  HGH94_18845 (LytD) [QJC17619.1]
GH105
  HGH94_15725 (RmgQ) [QJC17117.1]
  HGH94_03855 (YesR) [QJC15194.1]
GH126
  HGH94_02510 [QJC14986.1]
GH171
  HGH94_01055 [QJC14749.1]
GHnc
  HGH94_11450 [QJC16424.1]
GT1
  HGH94_03155 [QJC15084.1]
  HGH94_06715 [QJC15646.1]
GT2
  HGH94_18090 (EpsE) [QJC17494.1]
  HGH94_18775 (GgaB) [QJC17609.1]
  HGH94_07345 [QJC15755.1]
  HGH94_18065 [QJC17489.1]
  HGH94_11495 (SunS) [QJC16431.1]
  HGH94_18780 [QJC17610.1]
  HGH94_20005 (SpsA) [QJC17810.1]
  HGH94_18075 [QJC17491.1]
  HGH94_02525 [QJC14987.1]
  HGH94_18705 [QJC17598.1]
  HGH94_10620 (CgeD) [QJC16294.1]
  HGH94_04610 [QJC15325.1]
  HGH94_04005 [QJC15218.1]
  HGH94_07085 [QJC15709.1]
GT4
  HGH94_18820 (TagE) [QJC17616.1]
  HGH94_13320 [QJC16734.1]
  HGH94_18095 [QJC17495.1]
  HGH94_16130 (CotsA) [QJC17183.1]
  HGH94_12035 (BshA) [QJC16517.1]
  HGH94_18700 (fragment) [QJC18298.1]
  HGH94_18085 [QJC17493.1]
  HGH94_16115 [QJC17180.1]
GT5
  HGH94_16150 (GlgA) [QJC17186.1]
GT8
  HGH94_20270 [QJC17852.1]
GT26
  HGH94_18830 (TagA) [QJC17618.1]
GT28
  HGH94_11735 [QJC16468.1]
  HGH94_08365 (MurG) [QJC15930.1]
GT35
  HGH94_16145 [QJC17185.1]
GT51
  HGH94_19805 [QJC17781.1]
  HGH94_11965 [QJC16505.1]
  HGH94_16580 [QJC17238.1]
GT119
  HGH94_20110 (RodA) [QJC17827.1]
  HGH94_08360 (SpovE) [QJC15929.1]
  HGH94_08175 (FtsW) [QJC15896.1]
GT122
  HGH94_18080 (EpsG) [QJC17492.1]
GTnc
  HGH94_04000 [QJC15217.1]
  HGH94_04010 [QJC15219.1]
  HGH94_19975 [QJC17805.1]
PL1
  HGH94_04120 [QJC15236.1]
  HGH94_10080 [QJC16213.1]
PL3
  HGH94_18400 [QJC17547.1]
PL9
  HGH94_19220 [QJC18306.1]
PL11
  HGH94_03885 [QJC15200.1]
  HGH94_03880 [QJC15199.1]
PL26
  HGH94_03900 [QJC15201.1]
CE4
  HGH94_00935 (PdaB) [QJC14742.1]
  HGH94_09110 [QJC16061.1]
  HGH94_04305 (PdaA) [QJC15267.1]
  HGH94_05240 [QJC15416.1]
  HGH94_06640 (PdaC) [QJC15637.1]
CE7
  HGH94_01920 [QJC14889.1]
CE9
  HGH94_18430 (NagA) [QJC17552.1]
CE12
  HGH94_03865 [QJC15196.1]
CE14
  HGH94_12040 (Bshb1) [QJC16518.1]
CBM34+GH13
  HGH94_18230 (MdxD) [QJC17516.1]
CBM48+GH13
  HGH94_16165 (GlgB) [QJC17188.1]
CBM50
  HGH94_06840 [QJC15669.1]
  HGH94_07040 [QJC15703.1]
  HGH94_06980 [QJC15693.1]
  HGH94_14695 [QJC16950.1]
  HGH94_14550 (SafA) [QJC16927.1]
  HGH94_07750 [QJC18159.1]
  HGH94_12315 [QJC16568.1]
CBM50+CBM50
  HGH94_10295 [QJC16238.1]
CBM50+CBM50+CBM50
  HGH94_05125 (LytE) [QJC15396.1]
CBM50+CBM50+CBM50+CBM50
  HGH94_10405 [QJC16256.1]
CBM50+CBM50+GH18
  HGH94_00110 [QJC14619.1]
  HGH94_03150 [QJC15083.1]
CBM63
  HGH94_10070 (ExlX) [QJC16211.1]
CBM68+CBM48+GH13
  HGH94_15635 (PulA) [QJC17107.1]